A KEGG organism pathway
Organism: Vanderwaltozyma polyspora (Eukaryotes > Fungi > Ascomycetes > Saccharomycetes)
Genes are placed on KEGG's reference pathway by orthology. The organism may not use every step.

Reactions
2-Aminoethylphosphonate => CMP-2-aminoethylphosphonate. CTP + 2-Aminoethylphosphonate <=> Diphosphate + CMP-2-aminoethylphosphonate (R04247, EC 2.7.7.14). Catalysed by ethanolamine-phosphate cytidylyltransferase: Kpol_1062p40.
N-Trimethyl-2-aminoethylphosphonate => CMP-N-trimethyl-2-aminoethylphosphonate. CTP + N-Trimethyl-2-aminoethylphosphonate <=> Diphosphate + CMP-N-trimethyl-2-aminoethylphosphonate (R02590, EC 2.7.7.15). Catalysed by choline-phosphate cytidylyltransferase: Kpol_1010p40.
CMP-N-trimethyl-2-aminoethylphosphonate => Diacylglyceryl-N-trimethyl-2-aminoethylphosphonate. CMP-N-trimethyl-2-aminoethylphosphonate + 1,2-Diacyl-sn-glycerol <=> CMP + Diacylglyceryl-N-trimethyl-2-aminoethylphosphonate (R04922, EC 2.7.8.2). Catalysed by diacylglycerol cholinephosphotransferase: Kpol_1048p10.

The pathway described above: Phosphonate and phosphinate metabolism - Vanderwaltozyma polyspora
KEGG pathway vpo00440
Class: Metabolism > Metabolism of other amino acids
